MapMan bin: Protein modification > lipidation > glycophosphatidylinositol (GPI) anchor addition > GPI pre-assembly > phosphoethanolamine transferase-I (PIG-N)
Species: Salvia bowleyana
Database: MapMan bin assignment (PLAZA 5.0)
Identifier: 18.3.4.1.6
Parent bin: Protein modification > lipidation > glycophosphatidylinositol (GPI) anchor addition > GPI pre-assembly

Genes assigned to this bin (1):
- SalBow1G5751
